Pathway: Arginine and proline metabolism - Stakelama tenebrarum
KEGG pathway spzr00330
Organism: Stakelama tenebrarum (Prokaryotes > Bacteria > Alphaproteobacteria > Stakelama)
The steps and any description are KEGG's general ones. This genome's genes are matched to them by orthology.
Class: Metabolism > Amino acid metabolism

## Proline biosynthesis, glutamate => proline (module M00015, complete in this genome)
(1) L-Glutamate => L-Glutamyl 5-phosphate. ATP + L-Glutamate <=> ADP + L-Glutamyl 5-phosphate (R00239, EC 2.7.2.11). Catalysed by glutamate 5-kinase: G5C33_08655.
(2) L-Glutamyl 5-phosphate => L-Glutamate 5-semialdehyde. L-Glutamate 5-semialdehyde + Orthophosphate + NADP+ <=> L-Glutamyl 5-phosphate + NADPH + H+ (R03313, EC 1.2.1.41). Catalysed by glutamate-5-semialdehyde dehydrogenase: G5C33_00735.
(3) L-Glutamate 5-semialdehyde <=> (S)-1-Pyrroline-5-carboxylate. L-Glutamate 5-semialdehyde <=> (S)-1-Pyrroline-5-carboxylate + H2O (R03314). Non-enzymatic.
(4) (S)-1-Pyrroline-5-carboxylate <=> L-Proline. L-Proline + NADP+ <=> (S)-1-Pyrroline-5-carboxylate + NADPH + H+ (R01251, EC 1.5.1.2). Catalysed by pyrroline-5-carboxylate reductase: proC (G5C33_07335).

## Proline degradation, proline => glutamate (module M00970, complete in this genome)
(1) L-Proline => (S)-1-Pyrroline-5-carboxylate. L-Proline + Quinone <=> (S)-1-Pyrroline-5-carboxylate + Hydroquinone (R01253, EC 1.5.5.2). Catalysed by RHH-type transcriptional regulator, proline utilization regulon repressor / proline dehydrogenase / delta 1-pyrroline-5-carboxylate dehydrogenase: putA (G5C33_17055).
(2) (S)-1-Pyrroline-5-carboxylate <=> L-Glutamate 5-semialdehyde. L-Glutamate 5-semialdehyde <=> (S)-1-Pyrroline-5-carboxylate + H2O (R03314). Non-enzymatic.
(3) L-Glutamate 5-semialdehyde => L-Glutamate. L-Glutamate 5-semialdehyde + NADP+ + H2O <=> L-Glutamate + NADPH + H+ (R13148, EC 1.2.1.88). Catalysed by RHH-type transcriptional regulator, proline utilization regulon repressor / proline dehydrogenase / delta 1-pyrroline-5-carboxylate dehydrogenase: putA.

## Arginine succinyltransferase pathway, arginine => glutamate (module M00879, partly present)
(1) L-Arginine => N2-Succinyl-L-arginine. Succinyl-CoA + L-Arginine <=> CoA + N2-Succinyl-L-arginine (R00832, EC 2.3.1.109). Catalysed by arginine N-succinyltransferase: G5C33_10445, G5C33_13090.
(2) N2-Succinyl-L-arginine => N2-Succinyl-L-ornithine. N2-Succinyl-L-arginine + 2 H2O <=> N2-Succinyl-L-ornithine + CO2 + 2 Ammonia (R04189, EC 3.5.3.23). Catalysed by succinylarginine dihydrolase: G5C33_13095.
(3) N2-Succinyl-L-ornithine => N-Succinyl-L-glutamate 5-semialdehyde. Reaction R04217. No gene is listed for this step.
(4) N-Succinyl-L-glutamate 5-semialdehyde => N-Succinyl-L-glutamate. N-Succinyl-L-glutamate 5-semialdehyde + NAD+ + H2O <=> N-Succinyl-L-glutamate + NADH + H+ (R05049, EC 1.2.1.71). Catalysed by succinylglutamic semialdehyde dehydrogenase: astD (G5C33_10440), astD (G5C33_12100).
(5) N-Succinyl-L-glutamate => L-Glutamate. Reaction R00411. No gene is listed for this step.

## Further reactions
- N4-Acetylaminobutanal => 4-Acetamidobutanoate. N4-Acetylaminobutanal + NAD+ + H2O <=> 4-Acetamidobutanoate + NADH + H+ (R05050, EC 1.2.1.3). Catalysed by aldehyde dehydrogenase (NAD+): G5C33_13755, G5C33_14300.
- (S)-1-Pyrroline-5-carboxylate <=> L-Proline. L-Proline + NAD+ <=> (S)-1-Pyrroline-5-carboxylate + NADH + H+ (R01248, EC 1.5.1.2). Catalysed by pyrroline-5-carboxylate reductase: proC.
- L-Ornithine => Putrescine. L-Ornithine <=> Putrescine + CO2 (R00670, EC 4.1.1.17). Catalysed by ornithine decarboxylase: G5C33_13410.
- 4-Guanidinobutanamide => 4-Guanidinobutanoate. 4-Guanidinobutanamide + H2O <=> 4-Guanidinobutanoate + Ammonia (R03180, EC 3.5.1.4). Catalysed by amidase: G5C33_03730, G5C33_06040.
- Agmatine => N-Carbamoylputrescine. Agmatine + H2O <=> N-Carbamoylputrescine + Ammonia (R01416, EC 3.5.3.12). Catalysed by agmatine deiminase: G5C33_17610.
- N-Carbamoylputrescine => Putrescine. N-Carbamoylputrescine + H2O <=> Putrescine + CO2 + Ammonia (R01152, EC 3.5.1.53). Catalysed by N-carbamoylputrescine amidase: aguB (G5C33_17625).
- 4-Aminobutyraldehyde => 4-Aminobutanoate. 4-Aminobutyraldehyde + NADP+ + H2O <=> 4-Aminobutanoate + NADPH + H+ (R01986, EC 1.2.1.3). Catalysed by aldehyde dehydrogenase (NAD+): G5C33_13755, G5C33_14300.
- 4-Aminobutyraldehyde => 4-Aminobutanoate. 4-Aminobutyraldehyde + NAD+ + H2O <=> 4-Aminobutanoate + NADH + H+ (R02549, EC 1.2.1.3). Catalysed by aldehyde dehydrogenase (NAD+): G5C33_13755, G5C33_14300.
- N-Methylhydantoin <=> N-Carbamoylsarcosine. ATP + N-Methylhydantoin + 2 H2O <=> ADP + Orthophosphate + N-Carbamoylsarcosine (R03187, EC 3.5.2.14). Catalysed by N-methylhydantoinase A: G5C33_02515, G5C33_13940; N-methylhydantoinase B: G5C33_02510, G5C33_13935.
- L-Glutamate 5-semialdehyde => L-Glutamate. L-Glutamate 5-semialdehyde + NAD+ + H2O <=> L-Glutamate + NADH + H+ (R00245, EC 1.2.1.88). Catalysed by RHH-type transcriptional regulator, proline utilization regulon repressor / proline dehydrogenase / delta 1-pyrroline-5-carboxylate dehydrogenase: putA.
- (S)-1-Pyrroline-5-carboxylate => L-Glutamate. (S)-1-Pyrroline-5-carboxylate + NAD+ + 2 H2O <=> L-Glutamate + NADH + H+ (R00707, EC 1.2.1.88). Catalysed by RHH-type transcriptional regulator, proline utilization regulon repressor / proline dehydrogenase / delta 1-pyrroline-5-carboxylate dehydrogenase: putA.
- L-Proline => Hydroxyproline. L-Proline + 2-Oxoglutarate + Oxygen <=> Hydroxyproline + Succinate + CO2 (R01252, EC 1.14.11.2). Catalysed by prolyl 4-hydroxylase: G5C33_10640, G5C33_14945.
- L-1-Pyrroline-3-hydroxy-5-carboxylate => Hydroxyproline. Hydroxyproline + NAD+ <=> L-1-Pyrroline-3-hydroxy-5-carboxylate + NADH + H+ (R03291, EC 1.5.1.2). Catalysed by pyrroline-5-carboxylate reductase: proC.
- L-1-Pyrroline-3-hydroxy-5-carboxylate => Hydroxyproline. Hydroxyproline + NADP+ <=> L-1-Pyrroline-3-hydroxy-5-carboxylate + NADPH + H+ (R03293, EC 1.5.1.2). Catalysed by pyrroline-5-carboxylate reductase: proC.
- L-4-Hydroxyglutamate semialdehyde => L-erythro-4-Hydroxyglutamate. L-erythro-4-Hydroxyglutamate + NADH + H+ <=> L-4-Hydroxyglutamate semialdehyde + NAD+ + H2O (R05051, EC 1.2.1.88). Catalysed by RHH-type transcriptional regulator, proline utilization regulon repressor / proline dehydrogenase / delta 1-pyrroline-5-carboxylate dehydrogenase: putA.
- L-erythro-4-Hydroxyglutamate => (4R)-4-Hydroxy-2-oxoglutarate. L-erythro-4-Hydroxyglutamate + 2-Oxoglutarate <=> (4R)-4-Hydroxy-2-oxoglutarate + L-Glutamate (R05052, EC 2.6.1.1). Catalysed by aspartate aminotransferase: G5C33_01055.
- L-1-Pyrroline-3-hydroxy-5-carboxylate => L-erythro-4-Hydroxyglutamate. L-1-Pyrroline-3-hydroxy-5-carboxylate + NAD+ + 2 H2O <=> L-erythro-4-Hydroxyglutamate + NADH + H+ (R04444, EC 1.2.1.88). Catalysed by RHH-type transcriptional regulator, proline utilization regulon repressor / proline dehydrogenase / delta 1-pyrroline-5-carboxylate dehydrogenase: putA.
- L-1-Pyrroline-3-hydroxy-5-carboxylate => L-erythro-4-Hydroxyglutamate. L-1-Pyrroline-3-hydroxy-5-carboxylate + NADP+ + 2 H2O <=> L-erythro-4-Hydroxyglutamate + NADPH + H+ (R04445, EC 1.2.1.88). Catalysed by RHH-type transcriptional regulator, proline utilization regulon repressor / proline dehydrogenase / delta 1-pyrroline-5-carboxylate dehydrogenase: putA.
- D-Proline => 1-Pyrroline-2-carboxylate. D-Proline + Oxygen <=> 1-Pyrroline-2-carboxylate + Hydrogen peroxide (R02894, EC 1.4.3.3). Catalysed by D-amino-acid oxidase: G5C33_05605.
- Peptide => L-Proline. Peptide + H2O <=> L-Proline + Peptide (R00135, EC 3.4.11.5). Catalysed by proline iminopeptidase: G5C33_06230.

## Modules complete in this genome
- Proline biosynthesis, glutamate => proline (M00015)
- Proline degradation, proline => glutamate (M00970)
